L-glutamate degradation IV

Organism: Phaseolus vulgaris
Source: CommonbeanCyc enzyme list, placed on PMN pathways by enzyme name (computationally predicted pathway/genome database)

Identifier: PWY-4321
Synonyms: GABA shunt; 4-aminobutyrate shunt; γ-aminobutyrate shunt
Pathway class: L-glutamate Degradation
Evidence in the reference record: computational

Summary (from the reference record of this pathway):
4-aminobutanoate (GABA) is the major inhibitory neurotransmitter in the mammalian brain. Recent findings suggest that GABA has a role as a signal molecule in plants as well [PMID 15003233]. In both animals and plants GABA is produced by the cytosolic enzyme glutamate decarboxylase. GABA is degraded to succinate by the enzymes γ-aminobutyrate transaminase and NAD-dependent succinate semialdehyde dehydrogenase. The transamination of (GABA) with 2-oxoglutarate to form succinate semialdehyde was first discovered in mammalian brain [PMID 13044808]. The action of these three enzymes combined defines a short pathway known as the GABA shunt, since it channels glutamate into the the TCA cycle I (prokaryotic) bypassing two steps of that cycle. This eukaryotic pathway starts at the cytosol, where GABA is formed from glutamate. GABA then enters the mytochondrion, where the other two enzymes operate [PMID 15003233]. An alternative route of converting succinic semialdehyde is via the cytosolic enzyme γ-hydroxybutyrate dehydrogenase. The role of the alternative product 4-hydroxybutyrate in plants is unclear. While mammals only have 2-oxoglutarate-dependent GABA-transaminase (see GABA shunt), both 2-oxoglutarate-dependent and pyruvate-dependent GABA-transaminase activities have been detected in crude plant extracts. The physiological roles and significance of this pathway include: 1) Assimilates carbons from glutamate to succinate which then enters the TCA cycle and thus functions as part of the mechanism plants use to maintain the carbon-nitrogen balance; 2) Protects plants from oxidative stress by providing the mitochondrial respiratory chain with NADH and succinate, generated in the succinic semialdehyde dehydrogenase reaction; 3) Glutamate decarboxylase (GAD) is activated by acidic pH, and that the reaction catalyzed by GAD removes protons suggesting the pathway may also regulate the cytosolic pH balance; 4) The intermediate metabolite γ-aminobutyrate (GABA) is speculated to function as a nitrogen storage form, a deterrent of plant pathogen, an osmo-regulator, and a plant signal molecule involved in pollen tube growth. For a comprehensive review see [PMID 15003233].

Reaction steps:
1. L-glutamate + H+ => 4-aminobutanoate + CO2 (EC 4.1.1.15; GLUTDECARBOX-RXN)
   enzyme: glutamate decarboxylase A, encoded by Phvul.002G185800, Phvul.002G185900, Phvul.008G239700, Phvul.002G186000, Phvul.004G144400, Phvul.004G144500, Phvul.006G087600
2. 4-aminobutanoate + 2-oxoglutarate => succinate semialdehyde + L-glutamate (EC 2.6.1.19; GABATRANSAM-RXN)
   enzyme: 4-aminobutyrate aminotransferase, encoded by Phvul.011G024300
3. H+ + NADPH + succinate semialdehyde => NADP+ + 4-hydroxybutanoate (EC 1.1.1; RXN-11002)
   enzyme: succinate semialdehyde reductase (NADPH), encoded by Phvul.002G277900, Phvul.L001781
4. 4-aminobutanoate + pyruvate => succinate semialdehyde + L-alanine (EC 2.6.1.96; RXN-6902)
   enzyme: gamma aminobutyrate transaminase, encoded by Phvul.011G024300
   follows step 1
5. succinate semialdehyde + H2O + NAD+ => succinate + NADH + 2 H+ (EC 1.2.1.24; SUCCINATE-SEMIALDEHYDE-DEHYDROGENASE-RXN)
   enzyme: succinate semialdehyde dehydrogenase (NAD+), encoded by Phvul.005G048150, Phvul.L001681, Phvul.L001881
   follows step 2

Genes (13): Phvul.002G185800, Phvul.002G185900, Phvul.008G239700, Phvul.002G186000, Phvul.004G144400, Phvul.004G144500, Phvul.006G087600, Phvul.011G024300, Phvul.002G277900, Phvul.L001781, Phvul.005G048150, Phvul.L001681, Phvul.L001881
